Alanine, aspartate and glutamate metabolism - Curtobacterium flaccumfaciens pv. flaccumfaciens P990
KEGG pathway cqf00250
Organism: Curtobacterium flaccumfaciens pv. flaccumfaciens P990 (Prokaryotes > Bacteria > Actinomycetota > Curtobacterium)
Genes are placed on KEGG's reference pathway by orthology. The organism may not use every step.
Class: Metabolism > Amino acid metabolism

## GABA (gamma-Aminobutyrate) shunt (module M00027, partly present)
1. L-Glutamate => 4-Aminobutanoate. Reaction R00261. No gene is listed for this step.
2. 4-Aminobutanoate <=> Succinate semialdehyde. 4-Aminobutanoate + 2-Oxoglutarate <=> Succinate semialdehyde + L-Glutamate (R01648, EC 2.6.1.19). Catalysed by 4-aminobutyrate aminotransferase / (S)-3-amino-2-methylpropionate transaminase / 5-aminovalerate transaminase: gabT (GBG65_06910).
3. Succinate semialdehyde => Succinate. Succinate semialdehyde + NAD+ + H2O <=> Succinate + NADH + H+ (R00713, EC 1.2.1.16). Catalysed by succinate-semialdehyde dehydrogenase / glutarate-semialdehyde dehydrogenase: GBG65_00790, GBG65_06915, GBG65_06925. Alternatively: Succinate semialdehyde + NADP+ + H2O <=> Succinate + NADPH + H+ (R00714, EC 1.2.1.16, 1.2.1.79). Catalysed by succinate-semialdehyde dehydrogenase / glutarate-semialdehyde dehydrogenase: GBG65_00790, GBG65_06915, GBG65_06925.

## Further reactions
- L-Glutamate <=> Ammonia + 2-Oxoglutarate. L-Glutamate + NADP+ + H2O <=> 2-Oxoglutarate + Ammonia + NADPH + H+ (R00248, EC 1.4.1.13). Catalysed by glutamate synthase (NADPH) large chain: GBG65_03280, gltB (GBG65_14960); glutamate synthase (NADPH) small chain: GBG65_14965.
- L-Glutamine + 2-Oxoglutarate => L-Glutamate. 2 L-Glutamate + NADP+ <=> L-Glutamine + 2-Oxoglutarate + NADPH + H+ (R00114, EC 1.4.1.13). Catalysed by glutamate synthase (NADPH) large chain: GBG65_03280, gltB; glutamate synthase (NADPH) small chain: GBG65_14965.
- L-Glutamate => L-Glutamine. ATP + L-Glutamate + Ammonia <=> ADP + Orthophosphate + L-Glutamine (R00253, EC 6.3.1.2). Catalysed by glutamine synthetase: glnA (GBG65_16530), glnA (GBG65_16560).
- L-Glutamine => Ammonia + L-Glutamate. L-Glutamine + H2O <=> L-Glutamate + Ammonia (R00256, EC 3.5.1.2, 6.3.5.5). Catalysed by carbamoyl-phosphate synthase large subunit: carB (GBG65_14850); carbamoyl-phosphate synthase small subunit: carA (GBG65_14845); phosphoribosylformylglycinamidine synthase subunit PurQ / glutaminase: purQ (GBG65_10070).
- L-Glutamine => Carbamoyl phosphate. 2 ATP + L-Glutamine + HCO3- + H2O <=> 2 ADP + Orthophosphate + L-Glutamate + Carbamoyl phosphate (R00575, EC 6.3.5.5). Catalysed by carbamoyl-phosphate synthase large subunit: carB; carbamoyl-phosphate synthase small subunit: carA.
- L-Glutamine => D-Glucosamine 6-phosphate. L-Glutamine + D-Fructose 6-phosphate <=> L-Glutamate + D-Glucosamine 6-phosphate (R00768, EC 2.6.1.16). Catalysed by glutamine---fructose-6-phosphate transaminase (isomerizing): glmS (GBG65_05335), glmS (GBG65_14140).
- L-Glutamine => 5-Phosphoribosylamine. 5-Phosphoribosylamine + Diphosphate + L-Glutamate <=> L-Glutamine + 5-Phospho-alpha-D-ribose 1-diphosphate + H2O (R01072, EC 2.4.2.14). Catalysed by amidophosphoribosyltransferase: purF (GBG65_10225).
- (S)-1-Pyrroline-5-carboxylate <=> L-Glutamate. (S)-1-Pyrroline-5-carboxylate + NAD+ + 2 H2O <=> L-Glutamate + NADH + H+ (R00707, EC 1.2.1.88). Catalysed by RHH-type transcriptional regulator, proline utilization regulon repressor / proline dehydrogenase / delta 1-pyrroline-5-carboxylate dehydrogenase: GBG65_07500, GBG65_17900.
- (S)-1-Pyrroline-5-carboxylate <=> L-Glutamate. (S)-1-Pyrroline-5-carboxylate + NADP+ + 2 H2O <=> L-Glutamate + NADPH + H+ (R00708, EC 1.2.1.88). Catalysed by RHH-type transcriptional regulator, proline utilization regulon repressor / proline dehydrogenase / delta 1-pyrroline-5-carboxylate dehydrogenase: GBG65_07500, GBG65_17900.
- Pyruvate => L-Alanine. L-Alanine + NAD+ + H2O <=> Pyruvate + Ammonia + NADH + H+ (R00396, EC 1.4.1.1). Catalysed by alanine dehydrogenase: ald (GBG65_01985).
- L-Aspartate <=> Oxaloacetate. L-Aspartate + 2-Oxoglutarate <=> Oxaloacetate + L-Glutamate (R00355, EC 2.6.1.1). Catalysed by aspartate aminotransferase: GBG65_01190.
- L-Aspartate => Oxaloacetate. L-Aspartate + H2O + Oxygen <=> Oxaloacetate + Ammonia + Hydrogen peroxide (R00357, EC 1.4.3.16). Catalysed by L-aspartate oxidase: GBG65_01620.
- L-Aspartate => Fumarate. L-Aspartate <=> Fumarate + Ammonia (R00490, EC 4.3.1.1). Catalysed by aspartate ammonia-lyase: GBG65_12700.
- L-Aspartate <=> L-Asparagine. ATP + L-Aspartate + L-Glutamine + H2O <=> AMP + Diphosphate + L-Asparagine + L-Glutamate (R00578, EC 6.3.5.4). Catalysed by asparagine synthase (glutamine-hydrolysing): GBG65_07005.
- L-Aspartate => N6-(1,2-Dicarboxyethyl)-AMP. GTP + IMP + L-Aspartate <=> GDP + Orthophosphate + N6-(1,2-Dicarboxyethyl)-AMP (R01135, EC 6.3.4.4). Catalysed by adenylosuccinate synthase: GBG65_09775.
- N6-(1,2-Dicarboxyethyl)-AMP => Fumarate. N6-(1,2-Dicarboxyethyl)-AMP <=> Fumarate + AMP (R01083, EC 4.3.2.2). Catalysed by adenylosuccinate lyase: purB (GBG65_08885).
- L-Aspartate => N-Carbamoyl-L-aspartate. Carbamoyl phosphate + L-Aspartate <=> Orthophosphate + N-Carbamoyl-L-aspartate (R01397, EC 2.1.3.2). Catalysed by aspartate carbamoyltransferase catalytic subunit: GBG65_14830.
- L-Aspartate => N-(L-Arginino)succinate. ATP + L-Citrulline + L-Aspartate <=> AMP + Diphosphate + N-(L-Arginino)succinate (R01954, EC 6.3.4.5). Catalysed by argininosuccinate synthase: GBG65_04120, argG (GBG65_04400).
- N-(L-Arginino)succinate => Fumarate. N-(L-Arginino)succinate <=> Fumarate + L-Arginine (R01086, EC 4.3.2.1). Catalysed by argininosuccinate lyase: argH (GBG65_04115).
